Organism: Psychrobacter piechaudii. Proteins placed by automatic annotation (unreviewed entries).

Sub-pathway: L-homoserine from L-aspartate
Step 1 of 3: aspartate kinase (EC 2.7.2.4). Genes: ask (A1232T_01285, A0A1R4GU56)
  L-aspartate + ATP = 4-phospho-L-aspartate + ADP [RHEA:23776]
Step 2 of 3: aspartate-semialdehyde dehydrogenase (EC 1.2.1.11). Genes: asd (A1232T_00833, A0A1R4GNT8)
  L-aspartate 4-semialdehyde + phosphate + NADP(+) = 4-phospho-L-aspartate + NADPH + H(+) [RHEA:24284]
Step 3 of 3: homoserine dehydrogenase (EC 1.1.1.3). Genes: hom (A1232T_00135, A0A1R4GBE3)
  L-homoserine + NAD(+) = L-aspartate 4-semialdehyde + NADH + H(+) [RHEA:15757]

Sub-pathway: O-succinyl-L-homoserine from L-homoserine
Step 1 of 1: homoserine O-succinyltransferase (EC 2.3.1.46). Genes: metX (A1232T_00558, A0A1R4GIN6)
  L-homoserine + succinyl-CoA = O-succinyl-L-homoserine + CoA [RHEA:22008]

Sub-pathway: L-homocysteine from O-succinyl-L-homoserine
Step 1 of 1. Genes: metZ (A1232T_01359, A0A1R4GUF7)
  O-succinyl-L-homoserine + hydrogen sulfide = L-homocysteine + succinate [RHEA:27826]

Sub-pathway: L-methionine from L-homocysteine (MetH route)
Step 1 of 1: methionine synthase (EC 2.1.1.13). Genes: metH (A1232T_01218, A0A1R4GTI0)
  (6S)-5-methyl-5,6,7,8-tetrahydrofolate + L-homocysteine = (6S)-5,6,7,8-tetrahydrofolate + L-methionine [RHEA:11172]

Pathway: L-methionine biosynthesis via de novo pathway (amino-acid biosynthesis) in Psychrobacter piechaudii.
